RNA biosynthesis > RNA polymerase II-dependent transcription > transcription co-activation > TFIId complex > component SPT3/TAF13
Gossypium hirsutum, MapMan bin assignment (PLAZA 5.0)

Identifier: 15.3.4.2.8
Parent bin: RNA biosynthesis > RNA polymerase II-dependent transcription > transcription co-activation > TFIId complex

Genes assigned to this bin (3):
- Gohir.A07G224200
- Gohir.A10G101800
- Gohir.D10G086000
